Transport, extracellular in Collinsella tanakaei YIT 12063 (part 1 of 3)
Subsystem of AGORA2 Collinsella tanakaei YIT 12063, a genome-scale metabolic model of Collinsella tanakaei YIT 12063, version 2.01. It holds 462 reactions and 121 genes.

- 1-hydroxy S-ibuprofen-glucuronide [extracellular space] + H+ [extracellular space] → 1-hydroxy S-ibuprofen-glucuronide [cytosol] + H+ [cytosol]. Glucuronate transport in via proton symport (in),1-hydroxy S-ibuprofen-glucuronide, no gene assigned.
- 1-hydroxy S-ibuprofen [cytosol] → 1-hydroxy S-ibuprofen [extracellular space]. beta-glucuronidase reaction product export,1-hydroxy S-ibuprofen, no gene assigned.
- 1-OH-midazolam-glucuronide [extracellular space] + H+ [extracellular space] → 1-OH-midazolam-glucuronide [cytosol] + H+ [cytosol]. Glucuronate transport in via proton symport 1-OH-midazolam-glucuronide, no gene assigned.
- 1-OH-midazolam [cytosol] → 1-OH-midazolam [extracellular space]. beta-glucuronidase reaction product export 1-OH-midazolam, no gene assigned.
- 2-hydroxy-atorvastatin-acyl-glucuronide [extracellular space] + H+ [extracellular space] → 2-hydroxy-atorvastatin-acyl-glucuronide [cytosol] + H+ [cytosol]. Glucuronate transport in via proton symport 2-hydroxy-atorvastatin-acyl-glucuronide, no gene assigned.
- 2-hydroxy-atorvastatin-acid / ortho-hydroxy-atorvastatin acid [cytosol] → 2-hydroxy-atorvastatin-acid / ortho-hydroxy-atorvastatin acid [extracellular space]. beta-glucuronidase reaction product export 2-hydroxy-atorvastatin-acid / ortho-hydroxy-atorvastatin acid, no gene assigned.
- 2-hydroxy-atorvastatin-lactone-glucuronide [extracellular space] + H+ [extracellular space] → 2-hydroxy-atorvastatin-lactone-glucuronide [cytosol] + H+ [cytosol]. Glucuronate transport in via proton symport 2-hydroxy-atorvastatin-lactone-glucuronide, no gene assigned.
- 2-hydroxy-atorvastatin-lactone / ortho-hydroxy-atorvastatin lactone [cytosol] → 2-hydroxy-atorvastatin-lactone / ortho-hydroxy-atorvastatin lactone [extracellular space]. beta-glucuronidase reaction product export 2-hydroxy-atorvastatin-lactone / ortho-hydroxy-atorvastatin lactone, no gene assigned.
- 2-hydroxy S-ibuprofen-glucuronide [extracellular space] + H+ [extracellular space] → 2-hydroxy S-ibuprofen-glucuronide [cytosol] + H+ [cytosol]. Glucuronate transport in via proton symport (in),2-hydroxy S-ibuprofen-glucuronide, no gene assigned.
- 2-hydroxy-S-ibuprofen [cytosol] → 2-hydroxy-S-ibuprofen [extracellular space]. beta-glucuronidase reaction product export,2-hydroxy-S-ibuprofen, no gene assigned.
- 2-Hydroxy Carbamazepine Glucuronide [extracellular space] + H+ [extracellular space] → 2-Hydroxy Carbamazepine Glucuronide [cytosol] + H+ [cytosol]. Glucuronate transport in via proton symport 2-Hydroxy Carbamazepine Glucuronide, no gene assigned.
- 2-Hydroxycarbamazepine [cytosol] → 2-Hydroxycarbamazepine [extracellular space]. beta-glucuronidase reaction product export 2-Hydroxycarbamazepine, no gene assigned.
- 2-Hydroxymetronidazole Glucuronide [extracellular space] + H+ [extracellular space] → 2-Hydroxymetronidazole Glucuronide [cytosol] + H+ [cytosol]. Glucuronate transport in via proton symport 2-Hydroxymetronidazole Glucuronide, no gene assigned.
- 2-Hydroxymetronidazole [cytosol] → 2-Hydroxymetronidazole [extracellular space]. beta-glucuronidase reaction product export 2-Hydroxymetronidazole, no gene assigned.
- L-dopa [extracellular space] + H+ [extracellular space] → L-dopa [cytosol] + H+ [cytosol]. L-Dopa transport in via proton symport, no gene assigned.
- 3-hydroxy S-ibuprofen-glucuronide [extracellular space] + H+ [extracellular space] → 3-hydroxy S-ibuprofen-glucuronide [cytosol] + H+ [cytosol]. Glucuronate transport in via proton symport (in),3-hydroxy S-ibuprofen-glucuronide, no gene assigned.
- 3-hydroxy S-ibuprofen [cytosol] → 3-hydroxy S-ibuprofen [extracellular space]. beta-glucuronidase reaction product export,3-hydroxy S-ibuprofen, no gene assigned.
- 3-methoxy-acetaminophen [cytosol] → 3-methoxy-acetaminophen [extracellular space]. beta-glucuronidase reaction product export 3-methoxy-acetaminophen, no gene assigned.
- 3-Hydroxy Carbamazepine Glucuronide [extracellular space] + H+ [extracellular space] → 3-Hydroxy Carbamazepine Glucuronide [cytosol] + H+ [cytosol]. Glucuronate transport in via proton symport 3-Hydroxy Carbamazepine Glucuronide, no gene assigned.
- 3-Hydroxycarbamazepine [cytosol] → 3-Hydroxycarbamazepine [extracellular space]. beta-glucuronidase reaction product export 3-Hydroxycarbamazepine, no gene assigned.
- 3-Hydroxydesloratadine Glucuronide [extracellular space] + H+ [extracellular space] → 3-Hydroxydesloratadine Glucuronide [cytosol] + H+ [cytosol]. Glucuronate transport in via proton symport 3-Hydroxydesloratadine Glucuronide, no gene assigned.
- 3-Hydroxydesloratadine [cytosol] → 3-Hydroxydesloratadine [extracellular space]. beta-glucuronidase reaction product export 3-Hydroxydesloratadine, no gene assigned.
- 3-Hydroxy N-Desethylamiodarone Glucuronide (3-Hydroxy_MDEA_Glc) (M15) [extracellular space] + H+ [extracellular space] → 3-Hydroxy N-Desethylamiodarone Glucuronide (3-Hydroxy_MDEA_Glc) (M15) [cytosol] + H+ [cytosol]. Glucuronate transport in via proton symport 3-Hydroxy N-Desethylamiodarone Glucuronide (3-Hydroxy_MDEA_Glc) (M15), no gene assigned.
- 3-Hydroxy N-Desethylamiodarone (3-Hydroxy_MDEA) (M8) [cytosol] → 3-Hydroxy N-Desethylamiodarone (3-Hydroxy_MDEA) (M8) [extracellular space]. beta-glucuronidase reaction product export 3-Hydroxy N-Desethylamiodarone (3-Hydroxy_MDEA) (M8), no gene assigned.
- 3-Hydroxymorphinan O-Glucuronide [extracellular space] + H+ [extracellular space] → 3-Hydroxymorphinan O-Glucuronide [cytosol] + H+ [cytosol]. Glucuronate transport in via proton symport 3-Hydroxymorphinan O-Glucuronide, no gene assigned.
- 3-Hydroxymorphinan [cytosol] → 3-Hydroxymorphinan [extracellular space]. beta-glucuronidase reaction product export 3-Hydroxymorphinan, no gene assigned.
- 4-Dehydroxytempol 1-O-Glucuronide [extracellular space] + H+ [extracellular space] → 4-Dehydroxytempol 1-O-Glucuronide [cytosol] + H+ [cytosol]. Glucuronate transport in via proton symport 4-Dehydroxytempol 1-O-Glucuronide, no gene assigned.
- 4-Dehydroxytempol [cytosol] → 4-Dehydroxytempol [extracellular space]. beta-glucuronidase reaction product export 4-Dehydroxytempol, no gene assigned.
- 4-OH-midazolam-glucuronide [extracellular space] + H+ [extracellular space] → 4-OH-midazolam-glucuronide [cytosol] + H+ [cytosol]. Glucuronate transport in via proton symport 4-OH-midazolam-glucuronide, no gene assigned.
- 4-OH-midazolam [cytosol] → 4-OH-midazolam [extracellular space]. beta-glucuronidase reaction product export 4-OH-midazolam, no gene assigned.
- 4-Hydroxydiclofenac Glucuronide [extracellular space] + H+ [extracellular space] → 4-Hydroxydiclofenac Glucuronide [cytosol] + H+ [cytosol]. Glucuronate transport in via proton symport 4-Hydroxydiclofenac Glucuronide, no gene assigned.
- 4-Hydroxydiclofenac [cytosol] → 4-Hydroxydiclofenac [extracellular space]. beta-glucuronidase reaction product export 4-Hydroxydiclofenac, no gene assigned.
- 4-Hydroxybenzyl Ketoprofen Glucuronide [extracellular space] + H+ [extracellular space] → 4-Hydroxybenzyl Ketoprofen Glucuronide [cytosol] + H+ [cytosol]. Glucuronate transport in via proton symport 4-Hydroxybenzyl Ketoprofen Glucuronide, no gene assigned.
- 4-Hydroxybenzyl Ketoprofen [cytosol] → 4-Hydroxybenzyl Ketoprofen [extracellular space]. beta-glucuronidase reaction product export 4-Hydroxybenzyl Ketoprofen, no gene assigned.
- 4-Hydroxy Levamisole Glucuronide [extracellular space] + H+ [extracellular space] → 4-Hydroxy Levamisole Glucuronide [cytosol] + H+ [cytosol]. Glucuronate transport in via proton symport 4-Hydroxy Levamisole Glucuronide, no gene assigned.
- 4-Hydroxy Levamisole (M1) [cytosol] → 4-Hydroxy Levamisole (M1) [extracellular space]. beta-glucuronidase reaction product export 4-Hydroxy Levamisole (M1), no gene assigned.
- 4-Hydroxymethamphetamine Glucuronide [extracellular space] + H+ [extracellular space] → 4-Hydroxymethamphetamine Glucuronide [cytosol] + H+ [cytosol]. Glucuronate transport in via proton symport 4-Hydroxymethamphetamine Glucuronide, no gene assigned.
- 4-Hydroxymethamphetamine [cytosol] → 4-Hydroxymethamphetamine [extracellular space]. beta-glucuronidase reaction product export 4-Hydroxymethamphetamine, no gene assigned.
- 4-Hydroxypropranolol Glucuronide [extracellular space] + H+ [extracellular space] → 4-Hydroxypropranolol Glucuronide [cytosol] + H+ [cytosol]. Glucuronate transport in via proton symport 4-Hydroxypropranolol Glucuronide, no gene assigned.
- 4-Hydroxypropanolol [cytosol] → 4-Hydroxypropanolol [extracellular space]. beta-glucuronidase reaction product export 4-Hydroxypropanolol, no gene assigned.
- 4-Hydroxy Triazolam Glucuronide [extracellular space] + H+ [extracellular space] → 4-Hydroxy Triazolam Glucuronide [cytosol] + H+ [cytosol]. Glucuronate transport in via proton symport 4-Hydroxy Triazolam Glucuronide, no gene assigned.
- 4-Hydroxytriazolam [cytosol] → 4-Hydroxytriazolam [extracellular space]. beta-glucuronidase reaction product export 4-Hydroxytriazolam, no gene assigned.
- 4-Hydroxyvoriconazole Glucuronide [extracellular space] + H+ [extracellular space] → 4-Hydroxyvoriconazole Glucuronide [cytosol] + H+ [cytosol]. Glucuronate transport in via proton symport 4-Hydroxyvoriconazole Glucuronide, no gene assigned.
- 4-Hydroxyvoriconazole [cytosol] → 4-Hydroxyvoriconazole [extracellular space]. beta-glucuronidase reaction product export 4-Hydroxyvoriconazole, no gene assigned.
- 5-hydroxy-L-tryptophan [extracellular space] + H+ [extracellular space] → 5-hydroxy-L-tryptophan [cytosol] + H+ [cytosol]. L-Dopa transport in via proton symport, no gene assigned.
- 5-hydroxy-fluvastatin-glucuronide [extracellular space] + H+ [extracellular space] → 5-hydroxy-fluvastatin-glucuronide [cytosol] + H+ [cytosol]. Glucuronate transport in via proton symport 5-hydroxy-fluvastatin-glucuronide, no gene assigned.
- 5-hydroxy-fluvastatin [cytosol] → 5-hydroxy-fluvastatin [extracellular space]. beta-glucuronidase reaction product export 5-hydroxy-fluvastatin, no gene assigned.
- 5-Hydroxy-Sulfapyridine-O-Glucuronide [extracellular space] + H+ [extracellular space] → 5-Hydroxy-Sulfapyridine-O-Glucuronide [cytosol] + H+ [cytosol]. Glucuronate transport in via proton symport 5-Hydroxy-Sulfapyridine-O-Glucuronide, no gene assigned.
- 5-Hydroxy-Sulfapyridine [cytosol] → 5-Hydroxy-Sulfapyridine [extracellular space]. beta-glucuronidase reaction product export 5-Hydroxy-Sulfapyridine, no gene assigned.
- 6-beta-OH-gliclazide-glucuronide [extracellular space] + H+ [extracellular space] → 6-beta-OH-gliclazide-glucuronide [cytosol] + H+ [cytosol]. Glucuronate transport in via proton symport 6-beta-OH-gliclazide-glucuronide, no gene assigned.
- 6-beta-OH-gliclazide [cytosol] → 6-beta-OH-gliclazide [extracellular space]. beta-glucuronidase reaction product export 6-beta-OH-gliclazide, no gene assigned.
- 6-hydroxy-fluvastatin-glucuronide [extracellular space] + H+ [extracellular space] → 6-hydroxy-fluvastatin-glucuronide [cytosol] + H+ [cytosol]. Glucuronate transport in via proton symport 6-hydroxy-fluvastatin-glucuronide, no gene assigned.
- 6-hydroxy-fluvastatin [cytosol] → 6-hydroxy-fluvastatin [extracellular space]. beta-glucuronidase reaction product export 6-hydroxy-fluvastatin, no gene assigned.
- 7-beta-OH-gliclazide-glucuronide [extracellular space] + H+ [extracellular space] → 7-beta-OH-gliclazide-glucuronide [cytosol] + H+ [cytosol]. Glucuronate transport in via proton symport (in),7-beta-OH-gliclazide-glucuronide, no gene assigned.
- 7-beta-OH-gliclazide [cytosol] → 7-beta-OH-gliclazide [extracellular space]. beta-glucuronidase reaction product export,7-beta-OH-gliclazide, no gene assigned.
- 7-hydroxy-Efavirenz Glucuronide [extracellular space] + H+ [extracellular space] → 7-hydroxy-Efavirenz Glucuronide [cytosol] + H+ [cytosol]. Glucuronate transport in via proton symport 7-hydroxy-Efavirenz Glucuronide, no gene assigned.
- 7-hydroxy-Efavirenz [cytosol] → 7-hydroxy-Efavirenz [extracellular space]. beta-glucuronidase reaction product export 7-hydroxy-Efavirenz, no gene assigned.
- 8,14-Dihydroxyefavirenz Glucuronide [extracellular space] + H+ [extracellular space] → 8,14-Dihydroxyefavirenz Glucuronide [cytosol] + H+ [cytosol]. Glucuronate transport in via proton symport 8 14-Dihydroxyefavirenz Glucuronide, no gene assigned.
- 8,14-Dihydroxyefavirenz [cytosol] → 8,14-Dihydroxyefavirenz [extracellular space]. beta-glucuronidase reaction product export 8 14-Dihydroxyefavirenz, no gene assigned.
- 8-hydroxy-Efavirenz Glucuronide [extracellular space] + H+ [extracellular space] → 8-hydroxy-Efavirenz Glucuronide [cytosol] + H+ [cytosol]. Glucuronate transport in via proton symport 8-hydroxy-Efavirenz Glucuronide, no gene assigned.
- 8-hydroxy-Efavirenz [cytosol] → 8-hydroxy-Efavirenz [extracellular space]. beta-glucuronidase reaction product export 8-hydroxy-Efavirenz, no gene assigned.
- Acetaldehyde [extracellular space] ⇌ Acetaldehyde [cytosol]. Acetaldehyde Reversible Transport, no gene assigned.
- N-acetyl-D-glucosamine [extracellular space] + Phosphoenolpyruvate [cytosol] → N-acetyl-D-glucosamine 6-phosphate(2-) [cytosol] + Pyruvate [cytosol]. N-Acetyl-D-glucosamine transport via PEP:Pyr PTS (EC 2.7.1.69), encoded by g.27481.CDS.28 and unknown genes.
- Acetaminophen glucuronide [extracellular space] + H+ [extracellular space] → Acetaminophen glucuronide [cytosol] + H+ [cytosol]. Glucuronate transport in via proton symport Acetaminophen glucuronide, no gene assigned.
- Acetaminophen Glucuronide [extracellular space] + H+ [extracellular space] → Acetaminophen Glucuronide [cytosol] + H+ [cytosol]. Glucuronate transport in via proton symport Acetaminophen Glucuronide, no gene assigned.
- acetaminophen/ paracetamol [cytosol] → acetaminophen/ paracetamol [extracellular space]. beta-glucuronidase reaction product export Acetaminophen, no gene assigned.
- Acetyl 4-Aminobenzoylglycine Glucuronide [extracellular space] + H+ [extracellular space] → Acetyl 4-Aminobenzoylglycine Glucuronide [cytosol] + H+ [cytosol]. Glucuronate transport in via proton symport Acetyl 4-Aminobenzoylglycine Glucuronide, no gene assigned.
- Acetyl 4-Aminobenzoylglycine [cytosol] → Acetyl 4-Aminobenzoylglycine [extracellular space]. beta-glucuronidase reaction product export Acetyl 4-Aminobenzoylglycine, no gene assigned.
- Acetate [extracellular space] ⇌ Acetate [cytosol]. acetate transporter, no gene assigned.
- Adenosylcobalamin [extracellular space] + ATP [cytosol] + H2O [cytosol] → Adenosylcobalamin [cytosol] + ADP [cytosol] + H+ [cytosol] + phosphate [cytosol]. Adenosylcobalamin transport via ABC system, encoded by 742742.3.1561_54.peg or 742742.3.1562_56.peg or 742742.3.2143_56.peg.
- L-alanyl-L-aspartate [extracellular space] + ATP [cytosol] + H2O [cytosol] → ADP [cytosol] + L-alanyl-L-aspartate [cytosol] + H+ [cytosol] + phosphate [cytosol]. L-alanyl-L-aspartate transport via ABC system, encoded by (g.27481.CDS.723 or g.27481.CDS.1414) or g.27481.CDS.922 or (g.27481.CDS.808 or g.27481.CDS.1215) or (g.27481.CDS.1527 or g.27481.CDS.731) or g.27481.CDS.225.
- L-alanyl-L-glutamine [extracellular space] + ATP [cytosol] + H2O [cytosol] → ADP [cytosol] + L-alanyl-L-glutamine [cytosol] + H+ [cytosol] + phosphate [cytosol]. L-alanyl-L-glutamine transport via ABC system, encoded by (g.27481.CDS.1414 or g.27481.CDS.723) or g.27481.CDS.922 or (g.27481.CDS.1215 or g.27481.CDS.808) or (g.27481.CDS.1527 or g.27481.CDS.731) or g.27481.CDS.225.
- L-alanyl-L-glutamate [extracellular space] + ATP [cytosol] + H2O [cytosol] → ADP [cytosol] + L-alanyl-L-glutamate [cytosol] + H+ [cytosol] + phosphate [cytosol]. L-alanyl-L-glutamate transport via ABC system, encoded by (g.27481.CDS.723 or g.27481.CDS.1414) or g.27481.CDS.922 or (g.27481.CDS.1215 or g.27481.CDS.808) or (g.27481.CDS.1527 or g.27481.CDS.731) or g.27481.CDS.225.
- L-alanylglycine [extracellular space] + ATP [cytosol] + H2O [cytosol] → ADP [cytosol] + L-alanylglycine [cytosol] + H+ [cytosol] + phosphate [cytosol]. L-alanylglycine transport via ABC system, encoded by (g.27481.CDS.723 or g.27481.CDS.1414) or g.27481.CDS.922 or (g.27481.CDS.1215 or g.27481.CDS.808) or (g.27481.CDS.731 or g.27481.CDS.1527) or g.27481.CDS.225.
- L-alanyl-L-histidine [extracellular space] + ATP [cytosol] + H2O [cytosol] → ADP [cytosol] + L-alanyl-L-histidine [cytosol] + H+ [cytosol] + phosphate [cytosol]. L-alanyl-L-histidine transport via ABC system, encoded by (g.27481.CDS.723 or g.27481.CDS.1414) or g.27481.CDS.922 or (g.27481.CDS.808 or g.27481.CDS.1215) or (g.27481.CDS.731 or g.27481.CDS.1527) or g.27481.CDS.225.
- L-alanyl-L-leucine [extracellular space] + ATP [cytosol] + H2O [cytosol] → ADP [cytosol] + L-alanyl-L-leucine [cytosol] + H+ [cytosol] + phosphate [cytosol]. L-alanyl-L-leucine transport via ABC system, encoded by (g.27481.CDS.1414 or g.27481.CDS.723) or g.27481.CDS.922 or (g.27481.CDS.1215 or g.27481.CDS.808) or (g.27481.CDS.1527 or g.27481.CDS.731) or g.27481.CDS.225.
- L-alanyl-L-threonine [extracellular space] + ATP [cytosol] + H2O [cytosol] → ADP [cytosol] + L-alanyl-L-threonine [cytosol] + H+ [cytosol] + phosphate [cytosol]. L-alanyl-L-threonine transport via ABC system, encoded by (g.27481.CDS.1414 or g.27481.CDS.723) or g.27481.CDS.922 or (g.27481.CDS.808 or g.27481.CDS.1215) or (g.27481.CDS.1527 or g.27481.CDS.731) or g.27481.CDS.225.
- L-alanine [extracellular space] + H+ [extracellular space] ⇌ L-alanine [cytosol] + H+ [cytosol]. L-Alanine Reversible Transport via Proton Symport, no gene assigned.
- 4-Hydroxyalprazolam Glucuronide [extracellular space] + H+ [extracellular space] → 4-Hydroxyalprazolam Glucuronide [cytosol] + H+ [cytosol]. Glucuronate transport in via proton symport 4-Hydroxyalprazolam Glucuronide, no gene assigned.
- 4-Hydroxyalprazolam [cytosol] → 4-Hydroxyalprazolam [extracellular space]. beta-glucuronidase reaction product export 4-Hydroxyalprazolam, no gene assigned.
- Alpha-Hydroxyalprazolam Glucuronide [extracellular space] + H+ [extracellular space] → Alpha-Hydroxyalprazolam Glucuronide [cytosol] + H+ [cytosol]. Glucuronate transport in via proton symport Alpha-Hydroxyalprazolam Glucuronide, no gene assigned.
- Alpha-Hydroxyalprazolam [cytosol] → Alpha-Hydroxyalprazolam [extracellular space]. beta-glucuronidase reaction product export Alpha-Hydroxyalprazolam, no gene assigned.
- Desmethylalfentanil Glucuronide (AM14 Glucuronide) [extracellular space] + H+ [extracellular space] → Desmethylalfentanil Glucuronide (AM14 Glucuronide) [cytosol] + H+ [cytosol]. Glucuronate transport in via proton symport Desmethylalfentanil Glucuronide (AM14 Glucuronide), no gene assigned.
- Desmethylalfentanil (AM14) [cytosol] → Desmethylalfentanil (AM14) [extracellular space]. beta-glucuronidase reaction product export Desmethylalfentanil (AM14), no gene assigned.
- AM1c (cyclosporine) [cytosol] → AM1c (cyclosporine) [extracellular space]. beta-glucuronidase reaction product export AM1c (cyclosporine), no gene assigned.
- AM1c-glucuronide (cyclosporine) [extracellular space] + H+ [extracellular space] → AM1c-glucuronide (cyclosporine) [cytosol] + H+ [cytosol]. Glucuronate transport in via proton symport AM1c-glucuronide (cyclosporine), no gene assigned.
- N-(4-Hydroxyphenyl)Propanamide Glucuronide (AM5 Glucuronide) [extracellular space] + H+ [extracellular space] → N-(4-Hydroxyphenyl)Propanamide Glucuronide (AM5 Glucuronide) [cytosol] + H+ [cytosol]. Glucuronate transport in via proton symport N-(4-Hydroxyphenyl)Propanamide Glucuronide (AM5 Glucuronide), no gene assigned.
- N-(4-Hydroxyphenyl)Propanamide (AM5) [cytosol] → N-(4-Hydroxyphenyl)Propanamide (AM5) [extracellular space]. beta-glucuronidase reaction product export N-(4-Hydroxyphenyl)Propanamide (AM5), no gene assigned.
- Desmethylnoralfentanil Glucuronide (AM6 Glucuronide) [extracellular space] + H+ [extracellular space] → Desmethylnoralfentanil Glucuronide (AM6 Glucuronide) [cytosol] + H+ [cytosol]. Glucuronate transport in via proton symport Desmethylnoralfentanil Glucuronide (AM6 Glucuronide), no gene assigned.
- Desmethylnoralfentanil (AM6) [cytosol] → Desmethylnoralfentanil (AM6) [extracellular space]. beta-glucuronidase reaction product export Desmethylnoralfentanil (AM6), no gene assigned.
- Carboxylamiodarone Glucuronide (M19) [extracellular space] + H+ [extracellular space] → Carboxylamiodarone Glucuronide (M19) [cytosol] + H+ [cytosol]. Glucuronate transport in via proton symport Carboxylamiodarone Glucuronide (M19), no gene assigned.
- Carboxylamiodarone (M12) [cytosol] → Carboxylamiodarone (M12) [extracellular space]. beta-glucuronidase reaction product export Carboxylamiodarone (M12), no gene assigned.
- Amiodarone Glucuronide (M16) [extracellular space] + H+ [extracellular space] → Amiodarone Glucuronide (M16) [cytosol] + H+ [cytosol]. Glucuronate transport in via proton symport Amiodarone Glucuronide (M16), no gene assigned.
- Amiodarone [cytosol] → Amiodarone [extracellular space]. beta-glucuronidase reaction product export Amiodarone, no gene assigned.
- Amantadine M6 Glucuronide [extracellular space] + H+ [extracellular space] → Amantadine M6 Glucuronide [cytosol] + H+ [cytosol]. Glucuronate transport in via proton symport Amantadine M6 Glucuronide, no gene assigned.
- Oxidation Product Of M3 M6 [cytosol] → Oxidation Product Of M3 M6 [extracellular space]. beta-glucuronidase reaction product export Oxidation Product Of M3 M6, no gene assigned.
- 4-Aminobenzoylglycine Glucuronide [extracellular space] + H+ [extracellular space] → 4-Aminobenzoylglycine Glucuronide [cytosol] + H+ [cytosol]. Glucuronate transport in via proton symport 4-Aminobenzoylglycine Glucuronide, no gene assigned.
- 4-Aminobenzoylglycine [cytosol] → 4-Aminobenzoylglycine [extracellular space]. beta-glucuronidase reaction product export 4-Aminobenzoylglycine, no gene assigned.
- Arbutin [extracellular space] + Phosphoenolpyruvate [cytosol] → Arbutin 6-phosphate [cytosol] + Pyruvate [cytosol]. arbutin transport via PEP:Pyr PTS, encoded by (g.27481.CDS.2168 or g.27481.CDS.1023 or g.27481.CDS.300 or g.27481.CDS.1002 or g.27481.CDS.610 or g.27481.CDS.950) and unknown gene and g.27481.CDS.28 and (g.27481.CDS.1023 or g.27481.CDS.2168 or g.27481.CDS.950 or g.27481.CDS.610 or g.27481.CDS.1002 or g.27481.CDS.300) and (g.27481.CDS.950 or g.27481.CDS.610 or g.27481.CDS.1002 or g.27481.CDS.300 or g.27481.CDS.1023 or g.27481.CDS.2168).
- L-asparagine [extracellular space] + H+ [extracellular space] ⇌ L-asparagine [cytosol] + H+ [cytosol]. L-asparagine reversible transport via proton symport, no gene assigned.
- atorvastatin-acid [cytosol] → atorvastatin-acid [extracellular space]. beta-glucuronidase reaction product export atorvastatin-acid, no gene assigned.
- atorvastatin-acyl-glucuronide / G2 [extracellular space] + H+ [extracellular space] → atorvastatin-acyl-glucuronide / G2 [cytosol] + H+ [cytosol]. Glucuronate transport in via proton symport atorvastatin-acyl-glucuronide / G2, no gene assigned.
- atorvastatin-ether-glucuronide -G1 [extracellular space] + H+ [extracellular space] → atorvastatin-ether-glucuronide -G1 [cytosol] + H+ [cytosol]. Glucuronate transport in via proton symport atorvastatin-ether-glucuronide -G1, no gene assigned.
- atorvastatin-lactone-ether-glucuronide / G3 [extracellular space] + H+ [extracellular space] → atorvastatin-lactone-ether-glucuronide / G3 [cytosol] + H+ [cytosol]. Glucuronate transport in via proton symport atorvastatin-lactone-ether-glucuronide / G3, no gene assigned.
- atorvastatin-lactone [cytosol] → atorvastatin-lactone [extracellular space]. beta-glucuronidase reaction product export atorvastatin-lactone, no gene assigned.
- Bis-(P-Hydroxy-Phenyl)-Pyridyl-2-Methane Glucuronide [extracellular space] + H+ [extracellular space] → Bis-(P-Hydroxy-Phenyl)-Pyridyl-2-Methane Glucuronide [cytosol] + H+ [cytosol]. Glucuronate transport in via proton symport Bis-(P-Hydroxy-Phenyl)-Pyridyl-2-Methane Glucuronide, no gene assigned.
- (Bis-(P-Hydroxyphenyl)-Pyridyl-2-Methane [cytosol] → (Bis-(P-Hydroxyphenyl)-Pyridyl-2-Methane [extracellular space]. beta-glucuronidase reaction product export (Bis-(P-Hydroxyphenyl)-Pyridyl-2-Methane, no gene assigned.
- BILR 355 [cytosol] → BILR 355 [extracellular space]. beta-glucuronidase reaction product export BILR 355, no gene assigned.
- BILR M10 [extracellular space] + H+ [extracellular space] → BILR M10 [cytosol] + H+ [cytosol]. Glucuronate transport in via proton symport BILR M10, no gene assigned.
- BILR M12 [extracellular space] + H+ [extracellular space] → BILR M12 [cytosol] + H+ [cytosol]. Glucuronate transport in via proton symport BILR M12, no gene assigned.
- BILR M14 [cytosol] → BILR M14 [extracellular space]. beta-glucuronidase reaction product export BILR M14, no gene assigned.
- BILR M15 [extracellular space] + H+ [extracellular space] → BILR M15 [cytosol] + H+ [cytosol]. Glucuronate transport in via proton symport BILR M15, no gene assigned.
- BILR M16 [extracellular space] + H+ [extracellular space] → BILR M16 [cytosol] + H+ [cytosol]. Glucuronate transport in via proton symport BILR M16, no gene assigned.
- BILR M7 [cytosol] → BILR M7 [extracellular space]. beta-glucuronidase reaction product export BILR M7, no gene assigned.
- Bosentan Glucuronide [extracellular space] + H+ [extracellular space] → Bosentan Glucuronide [cytosol] + H+ [cytosol]. Glucuronate transport in via proton symport Bosentan Glucuronide, no gene assigned.
- Bosentan [cytosol] → Bosentan [extracellular space]. beta-glucuronidase reaction product export Bosentan, no gene assigned.
- ATP [cytosol] + Biotin [extracellular space] + H2O [cytosol] → ADP [cytosol] + Biotin [cytosol] + H+ [cytosol] + phosphate [cytosol]. Biotin transport via ABC system, encoded by 742742.3.1240_16.peg.
- ATP [cytosol] + butanesulfonate [extracellular space] + H2O [cytosol] → ADP [cytosol] + butanesulfonate [cytosol] + H+ [cytosol] + phosphate [cytosol]. butanesulfonate transport via ABC system, encoded by unknown gene and g.27481.CDS.1014 and unknown gene.
- Benzoic Acid Glucuronide [extracellular space] + H+ [extracellular space] → Benzoic Acid Glucuronide [cytosol] + H+ [cytosol]. Glucuronate transport in via proton symport Benzoic Acid Glucuronide, no gene assigned.
- benzoate [cytosol] → benzoate [extracellular space]. beta-glucuronidase reaction product export Benzoate, no gene assigned.
- S-carboxy ibuprofen glucuronide [extracellular space] + H+ [extracellular space] → S-carboxy ibuprofen glucuronide [cytosol] + H+ [cytosol]. Glucuronate transport in via proton symport (in),S-carboxy ibuprofen glucuronide, no gene assigned.
- S-carboxy ibuprofen [cytosol] → S-carboxy ibuprofen [extracellular space]. beta-glucuronidase reaction product export,S-carboxy ibuprofen, no gene assigned.
- calcium(2+) [extracellular space] + H+ [cytosol] → calcium(2+) [cytosol] + H+ [extracellular space]. Calcium transport via proton antiport, irreversible, no gene assigned.
- ATP [cytosol] + Cob(I)alamin [extracellular space] + H2O [cytosol] → ADP [cytosol] + Cob(I)alamin [cytosol] + H+ [cytosol] + phosphate [cytosol]. Cob(1)alamin transport via ABC system (EC 3.6.3.33), encoded by (g.27481.CDS.1976 or g.27481.CDS.990) and g.27481.CDS.1474 and unknown genes.
- ATP [cytosol] + Cob(II)alamin [extracellular space] + H2O [cytosol] → ADP [cytosol] + Cob(II)alamin [cytosol] + H+ [cytosol] + phosphate [cytosol]. Cob(II)alamin transport via ABC system, encoded by g.27481.CDS.1474 and unknown gene and (g.27481.CDS.990 or g.27481.CDS.1976).
- Carbamazepine Glucuronide [extracellular space] + H+ [extracellular space] → Carbamazepine Glucuronide [cytosol] + H+ [cytosol]. Glucuronate transport in via proton symport Carbamazepine Glucuronide, no gene assigned.
- Carbamazepine [cytosol] → Carbamazepine [extracellular space]. beta-glucuronidase reaction product export Carbamazepine, no gene assigned.
- ATP [cytosol] + Cadmium [cytosol] + H2O [cytosol] → ADP [cytosol] + Cadmium [extracellular space] + H+ [cytosol] + phosphate [cytosol]. cadmium transport out via ABC system (EC 3.6.3.3, 3.6.3.46), encoded by g.27481.CDS.984 or g.27481.CDS.739.
- CD6168 Glucuronide [extracellular space] + H+ [extracellular space] → CD6168 Glucuronide [cytosol] + H+ [cytosol]. Glucuronate transport in via proton symport CD6168 Glucuronide, no gene assigned.
- CD6168 [cytosol] → CD6168 [extracellular space]. beta-glucuronidase reaction product export CD6168, no gene assigned.
- cellobiose [extracellular space] + Phosphoenolpyruvate [cytosol] → 6-Phospho-beta-D-glucosyl-(1,4)-D-glucose [cytosol] + Pyruvate [cytosol]. cellobiose transport via PEPPyr PTS, encoded by ((g.27481.CDS.1469 or g.27481.CDS.408) and (g.27481.CDS.8 or g.27481.CDS.1371 or g.27481.CDS.170 or g.27481.CDS.1112)) or (g.27481.CDS.1705 or g.27481.CDS.823).
- ATP [cytosol] + L-cysteinylglycine [extracellular space] + H2O [cytosol] → ADP [cytosol] + L-cysteinylglycine [cytosol] + H+ [cytosol] + phosphate [cytosol]. L-cysteinylglycine transport via ABC system, encoded by (g.27481.CDS.723 or g.27481.CDS.1414) or g.27481.CDS.922 or (g.27481.CDS.1215 or g.27481.CDS.808) or (g.27481.CDS.1527 or g.27481.CDS.731) or g.27481.CDS.225.
- Chloramphenicol 3-Glucuronide [extracellular space] + H+ [extracellular space] → Chloramphenicol 3-Glucuronide [cytosol] + H+ [cytosol]. Glucuronate transport in via proton symport Chloramphenicol 3-Glucuronide, no gene assigned.
- Carboxycelecoxib Glucuronide [extracellular space] + H+ [extracellular space] → Carboxycelecoxib Glucuronide [cytosol] + H+ [cytosol]. Glucuronate transport in via proton symport Carboxycelecoxib Glucuronide, no gene assigned.
- Carboxycelecoxib [cytosol] → Carboxycelecoxib [extracellular space]. beta-glucuronidase reaction product export Carboxycelecoxib, no gene assigned.
- Celecoxib Glucuronide [extracellular space] + H+ [extracellular space] → Celecoxib Glucuronide [cytosol] + H+ [cytosol]. Glucuronate transport in via proton symport Celecoxib Glucuronide, no gene assigned.
- Celecoxib [cytosol] → Celecoxib [extracellular space]. beta-glucuronidase reaction product export Celecoxib, no gene assigned.
- Clopidogrel Carboxylic Acid [cytosol] → Clopidogrel Carboxylic Acid [extracellular space]. beta-glucuronidase reaction product export Clopidogrel Carboxylic Acid, no gene assigned.
- Clopidogrel Acyl-Beta-D-Glucuronide [extracellular space] + H+ [extracellular space] → Clopidogrel Acyl-Beta-D-Glucuronide [cytosol] + H+ [cytosol]. Glucuronate transport in via proton symport Clopidogrel Acyl-Beta-D-Glucuronide, no gene assigned.
- CO2 [extracellular space] ⇌ CO2 [cytosol]. CO2 Transporter via Diffusion, no gene assigned.
- cerivastatin-M1 [cytosol] → cerivastatin-M1 [extracellular space]. beta-glucuronidase reaction product export cerivastatin-M1, no gene assigned.
- cerivastatin-M23 [cytosol] → cerivastatin-M23 [extracellular space]. beta-glucuronidase reaction product export cerivastatin-M23, no gene assigned.
- cytosine [extracellular space] + H+ [extracellular space] → cytosine [cytosol] + H+ [cytosol]. cytosine transport in via proton symport, no gene assigned.
- cerivastatin-M1-glucuronide [extracellular space] + H+ [extracellular space] → cerivastatin-M1-glucuronide [cytosol] + H+ [cytosol]. Glucuronate transport in via proton symport cerivastatin-M1-glucuronide, no gene assigned.
- cerivastatin-M23-glucuronide [extracellular space] + H+ [extracellular space] → cerivastatin-M23-glucuronide [cytosol] + H+ [cytosol]. Glucuronate transport in via proton symport cerivastatin-M23-glucuronide, no gene assigned.
- ATP [cytosol] + Co2+ [extracellular space] + H2O [cytosol] → ADP [cytosol] + Co2+ [cytosol] + H+ [cytosol] + phosphate [cytosol]. Cobalt transport via ABC system, no gene assigned.
- Deaminated Amiodarone Glucuronide (M14) [extracellular space] + H+ [extracellular space] → Deaminated Amiodarone Glucuronide (M14) [cytosol] + H+ [cytosol]. Glucuronate transport in via proton symport Deaminated Amiodarone Glucuronide (M14), no gene assigned.
- Deaminated Amiodarone (M5) [cytosol] → Deaminated Amiodarone (M5) [extracellular space]. beta-glucuronidase reaction product export Deaminated Amiodarone (M5), no gene assigned.
- meso-2,6-Diaminoheptanedioate [extracellular space] + ATP [cytosol] + H2O [cytosol] → meso-2,6-Diaminoheptanedioate [cytosol] + ADP [cytosol] + H+ [cytosol] + phosphate [cytosol]. M-diaminopimelic acid ABC transport, no gene assigned.
- Diclofenac Acyl Glucuronide [extracellular space] + H+ [extracellular space] → Diclofenac Acyl Glucuronide [cytosol] + H+ [cytosol]. Glucuronate transport in via proton symport Diclofenac Acyl Glucuronide, no gene assigned.
- Diclofenac [cytosol] → Diclofenac [extracellular space]. beta-glucuronidase reaction product export Diclofenac, no gene assigned.
- Di-N-Desethylamiodarone Glucuronide Conjugate (DDEA_Glc) [extracellular space] + H+ [extracellular space] → Di-N-Desethylamiodarone Glucuronide Conjugate (DDEA_Glc) [cytosol] + H+ [cytosol]. Glucuronate transport in via proton symport Di-N-Desethylamiodarone Glucuronide Conjugate (DDEA_Glc), no gene assigned.